MapMan bin: Protein modification > glycosylation > N-linked glycosylation > dolichol-phosphate biosynthesis > cis-prenyltransferase (LEW1)
Species: Secale cereale
Database: MapMan bin assignment (PLAZA 5.0)
Identifier: 18.1.1.1.3
Parent bin: Protein modification > glycosylation > N-linked glycosylation > dolichol-phosphate biosynthesis

Genes assigned to this bin (2):
- GWHGASIY031559
- GWHGASIY037981
